Pathway: Fatty acid biosynthesis - Macrococcus bovicus
KEGG pathway mboc00061
Organism: Macrococcus bovicus (Prokaryotes > Bacteria > Bacilli > Macrococcus)
The steps and any description are KEGG's general ones. This genome's genes are matched to them by orthology.
Class: Metabolism > Lipid metabolism

## Fatty acid biosynthesis, elongation (module M00083, complete in this genome)
1. Acetyl-[acyl-carrier protein] + Malonyl-[acyl-carrier protein] => Acetoacetyl-[acp]. Acetyl-[acyl-carrier protein] + Malonyl-[acyl-carrier protein] <=> Acetoacetyl-[acp] + CO2 + Acyl-carrier protein (R04355, EC 2.3.1.179). Catalysed by 3-oxoacyl-[acyl-carrier-protein] synthase II: fabF (QSV55_03690).
2. Acetoacetyl-[acp] <=> (3R)-3-Hydroxybutanoyl-[acyl-carrier protein]. (3R)-3-Hydroxybutanoyl-[acyl-carrier protein] + NADP+ <=> Acetoacetyl-[acp] + NADPH + H+ (R04533, EC 1.1.1.100). Catalysed by 3-oxoacyl-[acyl-carrier protein] reductase: QSV55_02635, fabG (QSV55_04865), QSV55_05220.
3. (3R)-3-Hydroxybutanoyl-[acyl-carrier protein] <=> But-2-enoyl-[acyl-carrier protein]. (3R)-3-Hydroxybutanoyl-[acyl-carrier protein] <=> But-2-enoyl-[acyl-carrier protein] + H2O (R04428, EC 4.2.1.59). Catalysed by 3-hydroxyacyl-[acyl-carrier-protein] dehydratase: fabZ (QSV55_10080).
4. But-2-enoyl-[acyl-carrier protein] <=> Butyryl-[acp]. Butyryl-[acp] + NAD+ <=> But-2-enoyl-[acyl-carrier protein] + NADH + H+ (R04429, EC 1.3.1.9). Catalysed by enoyl-[acyl-carrier protein] reductase I: fabI (QSV55_03875). Alternatively: Butyryl-[acp] + NADP+ <=> But-2-enoyl-[acyl-carrier protein] + NADPH + H+ (R04430, EC 1.3.1.10). Catalysed by enoyl-[acyl-carrier protein] reductase I: fabI.
5. Butyryl-[acp] + Malonyl-[acyl-carrier protein] => 3-Oxohexanoyl-[acp]. Butyryl-[acp] + Malonyl-[acyl-carrier protein] <=> 3-Oxohexanoyl-[acp] + CO2 + Acyl-carrier protein (R04952, EC 2.3.1.179). Catalysed by 3-oxoacyl-[acyl-carrier-protein] synthase II: fabF.
6. 3-Oxohexanoyl-[acp] <=> (3R)-3-Hydroxyhexanoyl-[acyl-carrier protein]. (3R)-3-Hydroxyhexanoyl-[acyl-carrier protein] + NADP+ <=> 3-Oxohexanoyl-[acp] + NADPH + H+ (R04953, EC 1.1.1.100). Catalysed by 3-oxoacyl-[acyl-carrier protein] reductase: QSV55_02635, fabG, QSV55_05220.
7. (3R)-3-Hydroxyhexanoyl-[acyl-carrier protein] <=> trans-Hex-2-enoyl-[acp]. (3R)-3-Hydroxyhexanoyl-[acyl-carrier protein] <=> trans-Hex-2-enoyl-[acp] + H2O (R04954, EC 4.2.1.59). Catalysed by 3-hydroxyacyl-[acyl-carrier-protein] dehydratase: fabZ.
8. trans-Hex-2-enoyl-[acp] <=> Hexanoyl-[acp]. Hexanoyl-[acp] + NAD+ <=> trans-Hex-2-enoyl-[acp] + NADH + H+ (R04955, EC 1.3.1.9). Catalysed by enoyl-[acyl-carrier protein] reductase I: fabI. Alternatively: Hexanoyl-[acp] + NADP+ <=> trans-Hex-2-enoyl-[acp] + NADPH + H+ (R04956, EC 1.3.1.10). Catalysed by enoyl-[acyl-carrier protein] reductase I: fabI.
9. Hexanoyl-[acp] + Malonyl-[acyl-carrier protein] => 3-Oxooctanoyl-[acp]. Hexanoyl-[acp] + Malonyl-[acyl-carrier protein] <=> 3-Oxooctanoyl-[acp] + CO2 + Acyl-carrier protein (R04957, EC 2.3.1.179). Catalysed by 3-oxoacyl-[acyl-carrier-protein] synthase II: fabF.
10. 3-Oxooctanoyl-[acp] <=> (3R)-3-Hydroxyoctanoyl-[acyl-carrier protein]. (3R)-3-Hydroxyoctanoyl-[acyl-carrier protein] + NADP+ <=> 3-Oxooctanoyl-[acp] + NADPH + H+ (R04536, EC 1.1.1.100). Catalysed by 3-oxoacyl-[acyl-carrier protein] reductase: QSV55_02635, fabG, QSV55_05220.
11. (3R)-3-Hydroxyoctanoyl-[acyl-carrier protein] <=> trans-Oct-2-enoyl-[acp]. (3R)-3-Hydroxyoctanoyl-[acyl-carrier protein] <=> trans-Oct-2-enoyl-[acp] + H2O (R04537, EC 4.2.1.59). Catalysed by 3-hydroxyacyl-[acyl-carrier-protein] dehydratase: fabZ.
12. trans-Oct-2-enoyl-[acp] <=> Octanoyl-[acp]. Octanoyl-[acp] + NAD+ <=> trans-Oct-2-enoyl-[acp] + NADH + H+ (R04958, EC 1.3.1.9). Catalysed by enoyl-[acyl-carrier protein] reductase I: fabI. Alternatively: Octanoyl-[acp] + NADP+ <=> trans-Oct-2-enoyl-[acp] + NADPH + H+ (R04959, EC 1.3.1.10). Catalysed by enoyl-[acyl-carrier protein] reductase I: fabI.
13. Octanoyl-[acp] + Malonyl-[acyl-carrier protein] => 3-Oxodecanoyl-[acp]. Octanoyl-[acp] + Malonyl-[acyl-carrier protein] <=> 3-Oxodecanoyl-[acp] + CO2 + Acyl-carrier protein (R04960, EC 2.3.1.179). Catalysed by 3-oxoacyl-[acyl-carrier-protein] synthase II: fabF.
14. 3-Oxodecanoyl-[acp] <=> (3R)-3-Hydroxydecanoyl-[acyl-carrier protein]. (3R)-3-Hydroxydecanoyl-[acyl-carrier protein] + NADP+ <=> 3-Oxodecanoyl-[acp] + NADPH (R04534, EC 1.1.1.100). Catalysed by 3-oxoacyl-[acyl-carrier protein] reductase: QSV55_02635, fabG, QSV55_05220.
15. (3R)-3-Hydroxydecanoyl-[acyl-carrier protein] <=> trans-Dec-2-enoyl-[acp]. (3R)-3-Hydroxydecanoyl-[acyl-carrier protein] <=> trans-Dec-2-enoyl-[acp] + H2O (R04535, EC 4.2.1.59). Catalysed by 3-hydroxyacyl-[acyl-carrier-protein] dehydratase: fabZ.
16. trans-Dec-2-enoyl-[acp] <=> Decanoyl-[acp]. Decanoyl-[acp] + NAD+ <=> trans-Dec-2-enoyl-[acp] + NADH + H+ (R04961, EC 1.3.1.9). Catalysed by enoyl-[acyl-carrier protein] reductase I: fabI. Alternatively: Decanoyl-[acp] + NADP+ <=> trans-Dec-2-enoyl-[acp] + NADPH + H+ (R04962, EC 1.3.1.10). Catalysed by enoyl-[acyl-carrier protein] reductase I: fabI.
17. Decanoyl-[acp] + Malonyl-[acyl-carrier protein] => 3-Oxododecanoyl-[acp]. Decanoyl-[acp] + Malonyl-[acyl-carrier protein] <=> 3-Oxododecanoyl-[acp] + CO2 + Acyl-carrier protein (R04963, EC 2.3.1.179). Catalysed by 3-oxoacyl-[acyl-carrier-protein] synthase II: fabF.
18. 3-Oxododecanoyl-[acp] <=> (3R)-3-Hydroxydodecanoyl-[acyl-carrier protein]. (3R)-3-Hydroxydodecanoyl-[acyl-carrier protein] + NADP+ <=> 3-Oxododecanoyl-[acp] + NADPH + H+ (R04964, EC 1.1.1.100). Catalysed by 3-oxoacyl-[acyl-carrier protein] reductase: QSV55_02635, fabG, QSV55_05220.
19. (3R)-3-Hydroxydodecanoyl-[acyl-carrier protein] <=> trans-Dodec-2-enoyl-[acp]. (3R)-3-Hydroxydodecanoyl-[acyl-carrier protein] <=> trans-Dodec-2-enoyl-[acp] + H2O (R04965, EC 4.2.1.59). Catalysed by 3-hydroxyacyl-[acyl-carrier-protein] dehydratase: fabZ.
20. trans-Dodec-2-enoyl-[acp] <=> Dodecanoyl-[acyl-carrier protein]. Dodecanoyl-[acyl-carrier protein] + NAD+ <=> trans-Dodec-2-enoyl-[acp] + NADH + H+ (R04724, EC 1.3.1.9). Catalysed by enoyl-[acyl-carrier protein] reductase I: fabI. Alternatively: Dodecanoyl-[acyl-carrier protein] + NADP+ <=> trans-Dodec-2-enoyl-[acp] + NADPH + H+ (R04725, EC 1.3.1.10). Catalysed by enoyl-[acyl-carrier protein] reductase I: fabI.
21. Dodecanoyl-[acyl-carrier protein] + Malonyl-[acyl-carrier protein] => 3-Oxotetradecanoyl-[acp]. Dodecanoyl-[acyl-carrier protein] + Malonyl-[acyl-carrier protein] <=> 3-Oxotetradecanoyl-[acp] + CO2 + Acyl-carrier protein (R04726, EC 2.3.1.179). Catalysed by 3-oxoacyl-[acyl-carrier-protein] synthase II: fabF.
22. 3-Oxotetradecanoyl-[acp] <=> (3R)-3-Hydroxytetradecanoyl-[acyl-carrier protein]. (3R)-3-Hydroxytetradecanoyl-[acyl-carrier protein] + NADP+ <=> 3-Oxotetradecanoyl-[acp] + NADPH + H+ (R04566, EC 1.1.1.100). Catalysed by 3-oxoacyl-[acyl-carrier protein] reductase: QSV55_02635, fabG, QSV55_05220.
23. (3R)-3-Hydroxytetradecanoyl-[acyl-carrier protein] <=> trans-Tetradec-2-enoyl-[acp]. (3R)-3-Hydroxytetradecanoyl-[acyl-carrier protein] <=> trans-Tetradec-2-enoyl-[acp] + H2O (R04568, EC 4.2.1.59). Catalysed by 3-hydroxyacyl-[acyl-carrier-protein] dehydratase: fabZ.
24. trans-Tetradec-2-enoyl-[acp] <=> Tetradecanoyl-[acp]. Tetradecanoyl-[acp] + NAD+ <=> trans-Tetradec-2-enoyl-[acp] + NADH + H+ (R04966, EC 1.3.1.9). Catalysed by enoyl-[acyl-carrier protein] reductase I: fabI. Alternatively: Tetradecanoyl-[acp] + NADP+ <=> trans-Tetradec-2-enoyl-[acp] + NADPH + H+ (R04967, EC 1.3.1.10). Catalysed by enoyl-[acyl-carrier protein] reductase I: fabI.
25. Tetradecanoyl-[acp] + Malonyl-[acyl-carrier protein] => 3-Oxohexadecanoyl-[acp]. Tetradecanoyl-[acp] + Malonyl-[acyl-carrier protein] <=> 3-Oxohexadecanoyl-[acp] + CO2 + Acyl-carrier protein (R04968, EC 2.3.1.179). Catalysed by 3-oxoacyl-[acyl-carrier-protein] synthase II: fabF.
26. 3-Oxohexadecanoyl-[acp] <=> (3R)-3-Hydroxypalmitoyl-[acyl-carrier protein]. (3R)-3-Hydroxypalmitoyl-[acyl-carrier protein] + NADP+ <=> 3-Oxohexadecanoyl-[acp] + NADPH + H+ (R04543, EC 1.1.1.100). Catalysed by 3-oxoacyl-[acyl-carrier protein] reductase: QSV55_02635, fabG, QSV55_05220.
27. (3R)-3-Hydroxypalmitoyl-[acyl-carrier protein] <=> trans-Hexadec-2-enoyl-[acp]. (3R)-3-Hydroxypalmitoyl-[acyl-carrier protein] <=> trans-Hexadec-2-enoyl-[acp] + H2O (R04544, EC 4.2.1.59). Catalysed by 3-hydroxyacyl-[acyl-carrier-protein] dehydratase: fabZ.
28. trans-Hexadec-2-enoyl-[acp] <=> Hexadecanoyl-[acp]. Hexadecanoyl-[acp] + NAD+ <=> trans-Hexadec-2-enoyl-[acp] + NADH + H+ (R04969, EC 1.3.1.9). Catalysed by enoyl-[acyl-carrier protein] reductase I: fabI. Alternatively: Hexadecanoyl-[acp] + NADP+ <=> trans-Hexadec-2-enoyl-[acp] + NADPH + H+ (R04970, EC 1.3.1.10). Catalysed by enoyl-[acyl-carrier protein] reductase I: fabI.

## Fatty acid biosynthesis, initiation (module M00082, complete in this genome)
1. Acetyl-CoA <=> Malonyl-CoA. ATP + Acetyl-CoA + HCO3- <=> ADP + Orthophosphate + Malonyl-CoA (R00742, EC 6.4.1.2). Catalysed by acetyl-CoA carboxylase, biotin carboxylase subunit: accC (QSV55_06365); acetyl-CoA carboxylase carboxyl transferase subunit alpha: QSV55_07740; acetyl-CoA carboxylase carboxyl transferase subunit beta: accD (QSV55_07745); acetyl-CoA carboxylase biotin carboxyl carrier protein: accB (QSV55_06370).
2. Malonyl-CoA => Malonyl-[acyl-carrier protein]. Malonyl-CoA + Acyl-carrier protein <=> CoA + Malonyl-[acyl-carrier protein] (R01626, EC 2.3.1.39). Catalysed by [acyl-carrier-protein] S-malonyltransferase: fabD (QSV55_04860).
3. From the substrate of step 1: Acetyl-CoA => Acetyl-[acyl-carrier protein]. Reaction R01624. No gene is listed for this step.
4. Acetyl-[acyl-carrier protein] + Malonyl-[acyl-carrier protein] => Acetoacetyl-[acp]. Reaction R04355 (fabF), as in step 1 of module M00083.
- Alternative to steps 3-4: Acetyl-CoA + Malonyl-[acyl-carrier protein] => Acetoacetyl-[acp]. Acetyl-CoA + Malonyl-[acyl-carrier protein] <=> Acetoacetyl-[acp] + CoA + CO2 (R10707, EC 2.3.1.180). Catalysed by 3-oxoacyl-[acyl-carrier-protein] synthase III: QSV55_03685.

## Further reactions
- Acyl-[acyl-carrier protein] + Malonyl-[acyl-carrier protein] => 3-Oxoacyl-[acyl-carrier protein]. Acyl-[acyl-carrier protein] + Malonyl-[acyl-carrier protein] <=> 3-Oxoacyl-[acyl-carrier protein] + CO2 + Acyl-carrier protein (R02768, EC 2.3.1.179). Catalysed by 3-oxoacyl-[acyl-carrier-protein] synthase II: fabF.
- 3-Oxoacyl-[acyl-carrier protein] <=> (3R)-3-Hydroxyacyl-[acyl-carrier protein]. (3R)-3-Hydroxyacyl-[acyl-carrier protein] + NADP+ <=> 3-Oxoacyl-[acyl-carrier protein] + NADPH + H+ (R02767, EC 1.1.1.100). Catalysed by 3-oxoacyl-[acyl-carrier protein] reductase: QSV55_02635, fabG, QSV55_05220.
- (3R)-3-Hydroxyacyl-[acyl-carrier protein] <=> trans-2,3-Dehydroacyl-[acyl-carrier protein]. (3R)-3-Hydroxyacyl-[acyl-carrier protein] <=> trans-2,3-Dehydroacyl-[acyl-carrier protein] + H2O (R10208, EC 4.2.1.59). Catalysed by 3-hydroxyacyl-[acyl-carrier-protein] dehydratase: fabZ.
- trans-2,3-Dehydroacyl-[acyl-carrier protein] <=> Acyl-[acyl-carrier protein]. Acyl-[acyl-carrier protein] + NAD+ <=> trans-2,3-Dehydroacyl-[acyl-carrier protein] + NADH + H+ (R01403, EC 1.3.1.9). Catalysed by enoyl-[acyl-carrier protein] reductase I: fabI.
- trans-2,3-Dehydroacyl-[acyl-carrier protein] <=> Acyl-[acyl-carrier protein]. Acyl-[acyl-carrier protein] + NADP+ <=> trans-2,3-Dehydroacyl-[acyl-carrier protein] + NADPH + H+ (R01404, EC 1.3.1.10). Catalysed by enoyl-[acyl-carrier protein] reductase I: fabI.
- Hexadecanoyl-[acp] + Malonyl-[acyl-carrier protein] => 3-Oxostearoyl-[acp]. Hexadecanoyl-[acp] + Malonyl-[acyl-carrier protein] <=> 3-Oxostearoyl-[acp] + Acyl-carrier protein + CO2 (R07762, EC 2.3.1.179). Catalysed by 3-oxoacyl-[acyl-carrier-protein] synthase II: fabF.
- 3-Oxostearoyl-[acp] <=> (3R)-3-Hydroxyoctadecanoyl-[acyl-carrier protein]. 3-Oxostearoyl-[acp] + NADPH + H+ <=> (3R)-3-Hydroxyoctadecanoyl-[acyl-carrier protein] + NADP+ (R07763, EC 1.1.1.100). Catalysed by 3-oxoacyl-[acyl-carrier protein] reductase: QSV55_02635, fabG, QSV55_05220.
- (3R)-3-Hydroxyoctadecanoyl-[acyl-carrier protein] <=> (2E)-Octadecenoyl-[acp]. (3R)-3-Hydroxyoctadecanoyl-[acyl-carrier protein] <=> (2E)-Octadecenoyl-[acp] + H2O (R07764, EC 2.3.1.-, 4.2.1.-). Catalysed by 3-hydroxyacyl-[acyl-carrier-protein] dehydratase: fabZ.
- (2E)-Octadecenoyl-[acp] <=> Octadecanoyl-[acyl-carrier protein]. (2E)-Octadecenoyl-[acp] + NADH + H+ <=> Octadecanoyl-[acyl-carrier protein] + NAD+ (R07765, EC 1.3.1.9). Catalysed by enoyl-[acyl-carrier protein] reductase I: fabI.

## Compounds on the reference map, across all species
Acetyl-CoA; Malonyl-CoA; Palmitoyl-CoA; Acyl-[acyl-carrier protein]; Acyl-carrier protein; Hexadecanoic acid; Malonate; Long-chain fatty acid; 3-Oxoacyl-[acyl-carrier protein]; trans-2,3-Dehydroacyl-[acyl-carrier protein]; (9Z)-Octadecenoic acid; Oleoyl-[acyl-carrier protein]; Malonyl-[acyl-carrier protein]; (3R)-3-Hydroxyacyl-[acyl-carrier protein]; Octadecanoic acid; Decanoic acid; Dodecanoic acid; Long-chain acyl-CoA; Acetyl-[acyl-carrier protein]; Octadecanoyl-[acyl-carrier protein]; cis-Dec-3-enoyl-[acp]; But-2-enoyl-[acyl-carrier protein]; (3R)-3-Hydroxybutanoyl-[acyl-carrier protein]; (3R)-3-Hydroxydecanoyl-[acyl-carrier protein]; (3R)-3-Hydroxyoctanoyl-[acyl-carrier protein]; (3R)-3-Hydroxypalmitoyl-[acyl-carrier protein]; (3R)-3-Hydroxytetradecanoyl-[acyl-carrier protein]; Dodecanoyl-[acyl-carrier protein]; Acetoacetyl-[acp]; Butyryl-[acp]; 3-Oxohexanoyl-[acp]; (3R)-3-Hydroxyhexanoyl-[acyl-carrier protein]; trans-Hex-2-enoyl-[acp]; Hexanoyl-[acp]; 3-Oxooctanoyl-[acp]; trans-Oct-2-enoyl-[acp]; Octanoyl-[acp]; 3-Oxodecanoyl-[acp]; trans-Dec-2-enoyl-[acp]; Decanoyl-[acp]; 3-Oxododecanoyl-[acp]; (3R)-3-Hydroxydodecanoyl-[acyl-carrier protein]; trans-Dodec-2-enoyl-[acp]; 3-Oxotetradecanoyl-[acp]; trans-Tetradec-2-enoyl-[acp]; Tetradecanoyl-[acp]; 3-Oxohexadecanoyl-[acp]; trans-Hexadec-2-enoyl-[acp]; Hexadecanoyl-[acp]; Octanoic acid; Tetradecanoic acid; (9Z)-Hexadecenoic acid; 3-Oxostearoyl-[acp]; (3R)-3-Hydroxyoctadecanoyl-[acyl-carrier protein]; (2E)-Octadecenoyl-[acp]; Hexadecenoyl-[acyl-carrier protein]; Long-chain acyl-[acyl-carrier protein]; n-7 Unsaturated acyl-[acyl-carrier protein]

## Modules complete in this genome
- Fatty acid biosynthesis, initiation (M00082)
- Fatty acid biosynthesis, elongation (M00083)

## Related pathways
- Citrate cycle (TCA cycle); Fatty acid degradation; beta-Alanine metabolism; Glycerolipid metabolism; Glycerophospholipid metabolism; Pyruvate metabolism; Lipoic acid metabolism
